Interleukin receptor SHC signaling

Organism: Mus musculus
Source: Reactome R-MMU-912526

Inferred computationally, by protein orthology, from the curated human pathway; names of forms and residue numbers follow that pathway's proteins.

Evidence (PubMed): 10982827, 8294403, 8084588, 8947042

Parent pathway: Interleukin-2 family signaling; Interleukin-3, Interleukin-5 and GM-CSF signaling

Steps, following the curated links (steps without a link are placed after those that make their inputs):

Step 1: Phosphorylated SHC1 recruits GRB2:GAB2
Equation: Interleukin receptor complexes with activated SHC1 [plasma membrane] + 4 GRB2:GAB2 [cytosol] -> Interleukin receptor compexes with activated Shc:GRB2:GAB2 [plasma membrane]
Where:
  Interleukin receptor complexes with activated SHC1 = any of IL2:IL2R trimer p-(Y338,392,510)-beta subunit:p-JAK1:JAK3:p-SHC, High affinity binding complex dimers of cytokine receptors using Bc, inactive JAK2, p-(Y593,628)-Bc:p(427,349,350)-SHC1
  IL2:IL2R trimer p-(Y338,392,510)-beta subunit:p-JAK1:JAK3:p-SHC = complex of phospho-Shc1(1-583) {O4'-phospho-L-tyrosine}, IL2:IL2R trimer p-(Y338,392,510) beta subunit:p-JAK1:JAK3
  IL2:IL2R trimer p-(Y338,392,510) beta subunit:p-JAK1:JAK3 = complex of IL2RG:JAK3, phospho-Il2rb {O4'-phospho-L-tyrosine at 364, O4'-phospho-L-tyrosine at 418, O4'-phospho-L-tyrosine at 536}, IL2, IL2RA, p-Y-JAK1 (Jak1)
  IL2RG:JAK3 = complex of JAK3, Il2rg
  p-Y-JAK1 (Jak1): with O4'-phospho-L-tyrosine
  High affinity binding complex dimers of cytokine receptors using Bc, inactive JAK2, p-(Y593,628)-Bc:p(427,349,350)-SHC1 = any of IL3:IL3R active complex, inactive JAK2, phosphorylated Bc:p(Y427,349,350)-SHC1, High affinity GM-CSF receptor complex dimer, inactive JAK2, phosphorylated Bc:p(Y427,349,350)-SHC1, High affinity IL-5 receptor complex dimer, inactive JAK2, phosphorylated Bc:p(Y427,349,350)-SHC1
  IL3:IL3R active complex, inactive JAK2, phosphorylated Bc:p(Y427,349,350)-SHC1 = complex of phospho-Shc1(1-583) {O4'-phospho-L-tyrosine at 427, O4'-phospho-L-tyrosine at 349, O4'-phospho-L-tyrosine at 350}, IL3:IL3R active complex, JAK2:p-Y593,Y629-IL3RB
  IL3:IL3R active complex, JAK2:p-Y593,Y629-IL3RB = complex of 2 IL3:IL3RA:p-Y593,Y628-IL3RB:JAK2
  IL3:IL3RA:p-Y593,Y628-IL3RB:JAK2 = complex of IL3:IL3RA, pY593,Y628-IL3RB:JAK2
  IL3:IL3RA = complex of IL3, Ghost homologue of IL3RA
  pY593,Y628-IL3RB:JAK2 = complex of JAK2, phospho-Csf2rb {O4'-phospho-L-tyrosine at 593, O4'-phospho-L-tyrosine at 628}
  High affinity GM-CSF receptor complex dimer, inactive JAK2, phosphorylated Bc:p(Y427,349,350)-SHC1 = complex of High affinity GM-CSF receptor complex dimer, inactive JAK2, p(Y593, 628)- Bc, phospho-Shc1(1-583) {O4'-phospho-L-tyrosine at 427, O4'-phospho-L-tyrosine at 349, O4'-phospho-L-tyrosine at 350}
  High affinity GM-CSF receptor complex dimer, inactive JAK2, p(Y593, 628)- Bc = complex of 2 GM-CSF:GM-CSF receptor alpha subunit:p(Y593, 628)-Bc:JAK2
  GM-CSF:GM-CSF receptor alpha subunit:p(Y593, 628)-Bc:JAK2 = complex of pY593,Y628-IL3RB:JAK2, GM-CSF:GM-CSF receptor alpha subunit
  GM-CSF:GM-CSF receptor alpha subunit = complex of Ghost homologue of CSF2RA, CSF2
  High affinity IL-5 receptor complex dimer, inactive JAK2, phosphorylated Bc:p(Y427,349,350)-SHC1 = complex of phospho-Shc1(1-583) {O4'-phospho-L-tyrosine at 427, O4'-phospho-L-tyrosine at 349, O4'-phospho-L-tyrosine at 350}, High affinity IL-5 receptor complex dimer, inactive JAK2, p(Y593, 628)-Bc
  High affinity IL-5 receptor complex dimer, inactive JAK2, p(Y593, 628)-Bc = complex of 2 IL5 homodimer:IL5RA:p(Y593, 628)-Bc:JAK2
  IL5 homodimer:IL5RA:p(Y593, 628)-Bc:JAK2 = complex of pY593,Y628-IL3RB:JAK2, IL5 homodimer:IL5RA
  IL5 homodimer:IL5RA = complex of IL5RA, IL5 homodimer
  IL5 homodimer = complex of 2 IL5
  GRB2:GAB2 = complex of GAB2, GRB2-1
  Interleukin receptor compexes with activated Shc:GRB2:GAB2 = any of IL2:IL2R trimer p(Y338,392,510) beta subunit:p-SHC:GRB2:GAB2, High affinity binding complex dimers of cytokine receptors using Bc, inactive JAK2, p(Y593,628)- Bc:p(427,349,350)-SHC1:GRB2:GAB2
  IL2:IL2R trimer p(Y338,392,510) beta subunit:p-SHC:GRB2:GAB2 = complex of IL2:IL2R trimer p-(Y338,392,510)-beta subunit:p-JAK1:JAK3:p-SHC, GRB2:GAB2
  High affinity binding complex dimers of cytokine receptors using Bc, inactive JAK2, p(Y593,628)- Bc:p(427,349,350)-SHC1:GRB2:GAB2 = any of IL3:IL3R active complex, phosphorylated Bc:p(Y427,349,350)-SHC1:GRB2:GAB2, High affinity GM-CSF receptor complex dimer, inactive JAK2, phosphorylated Bc:p(Y427,349,350)-SHC1:GRB2:GAB2, High affinity IL-5 receptor complex dimer, inactive JAK2, phosphorylated Bc:p(Y427,349,350)-SHC1:GRB2:GAB2
  IL3:IL3R active complex, phosphorylated Bc:p(Y427,349,350)-SHC1:GRB2:GAB2 = complex of GRB2:GAB2, IL3:IL3R active complex, phosphorylated Bc:p(Y427,349,350)-SHC1
  IL3:IL3R active complex, phosphorylated Bc:p(Y427,349,350)-SHC1 = complex of phospho-Shc1(1-583) {O4'-phospho-L-tyrosine at 427, O4'-phospho-L-tyrosine at 349, O4'-phospho-L-tyrosine at 350}, IL3:IL3R active complex, phosphorylated Bc
  IL3:IL3R active complex, phosphorylated Bc = any of IL3:IL3R active complex, activated JAK2, phosphorylated Bc, IL3:IL3R active complex, JAK2:p-Y593,Y629-IL3RB
  IL3:IL3R active complex, activated JAK2, phosphorylated Bc = complex of 2 IL3RA:IL3:p(Y593)-IL3RB:Activated JAK2
  IL3RA:IL3:p(Y593)-IL3RB:Activated JAK2 = complex of IL3:IL3RA, p(Y593)-IL3RB:Activated JAK2
  p(Y593)-IL3RB:Activated JAK2 = complex of phospho-Csf2rb {O4'-phospho-L-tyrosine at 593, O4'-phospho-L-tyrosine at 628}, p-Y1007-JAK2 (Jak2)
  p-Y1007-JAK2 (Jak2): with O4'-phospho-L-tyrosine at 1007
  High affinity GM-CSF receptor complex dimer, inactive JAK2, phosphorylated Bc:p(Y427,349,350)-SHC1:GRB2:GAB2 = complex of GRB2:GAB2, High affinity GM-CSF receptor complex dimer, inactive JAK2, phosphorylated Bc:p(Y427,349,350)-SHC1
  High affinity IL-5 receptor complex dimer, inactive JAK2, phosphorylated Bc:p(Y427,349,350)-SHC1:GRB2:GAB2 = complex of High affinity IL-5 receptor complex dimer, inactive JAK2, phosphorylated Bc:p(Y427,349,350)-SHC1, GRB2:GAB2
Evidence (PubMed): 10982827, 19523899, 9885561, 8084588, 12464621
Follows, from another pathway: SHC1 bound to IL2 receptor is phosphorylated (in Interleukin-2 signaling); CBL binds to GRB2 (in EGFR downregulation)
Leads to: step 2

Step 2: SHC1 mediates cytokine-induced phosphorylation of GAB2
Equation: Interleukin receptor compexes with activated Shc:GRB2:GAB2 [plasma membrane] + 4 ATP [cytosol] -> Interleukin receptor complexes with activated Shc:GRB2:p-GAB2 [plasma membrane] + 4 ADP [cytosol]
Where:
  Interleukin receptor complexes with activated Shc:GRB2:p-GAB2 = any of IL2:IL2R trimer p(Y338,392,510) beta subunit:p-SHC:GRB2:p(Y)-GAB2, High affinity binding complex dimers of cytokine receptors using Bc, inactive JAK2, p(Y593,628)- Bc:p(427,349,350)-SHC1:GRB2:p(Y)-GAB2
  IL2:IL2R trimer p(Y338,392,510) beta subunit:p-SHC:GRB2:p(Y)-GAB2 = complex of IL2:IL2R trimer p-(Y338,392,510)-beta subunit:p-JAK1:JAK3:p-SHC, GRB2:p-Y-GAB2
  GRB2:p-Y-GAB2 = complex of phospho-Gab2 {O4'-phospho-L-tyrosine}, GRB2-1
  High affinity binding complex dimers of cytokine receptors using Bc, inactive JAK2, p(Y593,628)- Bc:p(427,349,350)-SHC1:GRB2:p(Y)-GAB2 = any of IL3:IL3R active complex, phosphorylated Bc:p(Y427,349,350)-SHC1:GRB2:p(Y)-GAB2, High affinity GM-CSF receptor complex dimer, inactive JAK2, phosphorylated Bc:p(Y427,349,350)-SHC1:GRB2:p(Y)-GAB2, High affinity IL-5 receptor complex dimer, inactive JAK2, phosphorylated Bc:p(Y427,349,350)-SHC1:GRB2:p(Y)-GAB2
  IL3:IL3R active complex, phosphorylated Bc:p(Y427,349,350)-SHC1:GRB2:p(Y)-GAB2 = complex of IL3:IL3R active complex, phosphorylated Bc:p(Y427,349,350)-SHC1, GRB2:p-Y-GAB2
  High affinity GM-CSF receptor complex dimer, inactive JAK2, phosphorylated Bc:p(Y427,349,350)-SHC1:GRB2:p(Y)-GAB2 = complex of GRB2:p-Y-GAB2, High affinity GM-CSF receptor complex dimer, inactive JAK2, phosphorylated Bc:p(Y427,349,350)-SHC1
  High affinity IL-5 receptor complex dimer, inactive JAK2, phosphorylated Bc:p(Y427,349,350)-SHC1:GRB2:p(Y)-GAB2 = complex of High affinity IL-5 receptor complex dimer, inactive JAK2, phosphorylated Bc:p(Y427,349,350)-SHC1, GRB2:p-Y-GAB2
Evidence (PubMed): 10982827, 9885561, 11340297
Leads to: step 3

Step 3: Gab2 binds the p85 subunit of Class 1A PI3 kinases
Equation: 4 p85-containing Class 1A PI3Ks [cytosol] + Interleukin receptor complexes with activated Shc:GRB2:p-GAB2 [plasma membrane] -> Interleukin receptor complexes with activated Shc:GRB2:p-GAB2:p85-containing Class 1 PI3Ks [plasma membrane]
Where:
  p85-containing Class 1A PI3Ks = any of PI3K alpha, PI3K beta, PI3K delta
  PI3K alpha = complex of Pik3ca, PI3K-regulatory subunits
  PI3K-regulatory subunits = any of PIK3R1, PIK3R2, PIK3R3
  PI3K beta = complex of PIK3CB, PI3K-regulatory subunits
  PI3K delta = complex of PIK3CD, PI3K-regulatory subunits
  Interleukin receptor complexes with activated Shc:GRB2:p-GAB2:p85-containing Class 1 PI3Ks = any of IL2:IL2R trimer p(Y338) beta subunit:p-SHC:GRB2:GAB2:p85-containing Class 1A PI3Ks, High affinity binding complex dimers of cytokine receptors using Bc, inactive JAK2, p(Y593,628)- Bc:p(427,349,350)-SHC1:GRB2:p(Y)-GAB2:p85-containing Class 1A PI3Ks
  IL2:IL2R trimer p(Y338) beta subunit:p-SHC:GRB2:GAB2:p85-containing Class 1A PI3Ks = complex of p85-containing Class 1A PI3Ks, IL2:IL2R trimer p(Y338,392,510) beta subunit:p-SHC:GRB2:p(Y)-GAB2
  High affinity binding complex dimers of cytokine receptors using Bc, inactive JAK2, p(Y593,628)- Bc:p(427,349,350)-SHC1:GRB2:p(Y)-GAB2:p85-containing Class 1A PI3Ks = any of IL3:IL3R active complex, phosphorylated Bc:p(Y427,349,350)-SHC1:GRB2:p(Y)-GAB2:p85-containing Class 1A PI3Ks, High affinity GM-CSF receptor complex dimer, inactive JAK2, phosphorylated Bc:p(Y427,349,350)-SHC1:GRB2:p(Y)-GAB2:p85-containing Class 1A PI3Ks, High affinity IL-5 receptor complex dimer, inactive JAK2, phosphorylated Bc:p(Y427,349,350)-SHC1:GRB2:p(Y)-GAB2:p85-containing Class 1A PI3Ks
  IL3:IL3R active complex, phosphorylated Bc:p(Y427,349,350)-SHC1:GRB2:p(Y)-GAB2:p85-containing Class 1A PI3Ks = complex of p85-containing Class 1A PI3Ks, IL3:IL3R active complex, phosphorylated Bc:p(Y427,349,350)-SHC1:GRB2:p(Y)-GAB2
  High affinity GM-CSF receptor complex dimer, inactive JAK2, phosphorylated Bc:p(Y427,349,350)-SHC1:GRB2:p(Y)-GAB2:p85-containing Class 1A PI3Ks = complex of p85-containing Class 1A PI3Ks, High affinity GM-CSF receptor complex dimer, inactive JAK2, phosphorylated Bc:p(Y427,349,350)-SHC1:GRB2:p(Y)-GAB2
  High affinity IL-5 receptor complex dimer, inactive JAK2, phosphorylated Bc:p(Y427,349,350)-SHC1:GRB2:p(Y)-GAB2:p85-containing Class 1A PI3Ks = complex of High affinity IL-5 receptor complex dimer, inactive JAK2, phosphorylated Bc:p(Y427,349,350)-SHC1:GRB2:p(Y)-GAB2, p85-containing Class 1A PI3Ks
Evidence (PubMed): 10982827, 9885561, 10455108, 9774657

Step 4: Phosphorylated SHC1 recruits SHIP
Equation: Interleukin receptor complexes with activated SHC1 [plasma membrane] + 4 SHIP1,2 [cytosol] -> Interleukin receptor complexes with activated SHC1:SHIP1,2 [plasma membrane]
Where:
  SHIP1,2 = any of INPP5D, INPPL1
  Interleukin receptor complexes with activated SHC1:SHIP1,2 = complex of Interleukin receptor complexes with activated SHC1, 4 SHIP1,2
Evidence (PubMed): 7898932, 9099679, 9083021, 10570274, 10194451, 10207047, 9852043, 9108392, 9058724
Follows, from another pathway: SHC1 bound to IL2 receptor is phosphorylated (in Interleukin-2 signaling)
Leads to: step 5

Step 5: The SHC1:SHIP1 complex is stabilized by GRB2
Equation: Interleukin receptor complexes with activated SHC1:SHIP1 [plasma membrane] + 4 GRB2-1 [cytosol] -> Interleukin receptor complexes with activated SHC1:SHIP:GRB2 [plasma membrane]
Where:
  Interleukin receptor complexes with activated SHC1:SHIP1 = complex of Interleukin receptor complexes with activated SHC1, 4 PTPN6
  Interleukin receptor complexes with activated SHC1:SHIP:GRB2 = complex of Interleukin receptor complexes with activated SHC1:SHIP1, 4 GRB2-1
Evidence (PubMed): 7898932, 10194451, 10207047, 9108392

Step 6: Phosphorylated SHC recruits GRB2:SOS1
Equation: Interleukin receptor complexes with activated SHC1 [plasma membrane] + 4 GRB2-1:SOS1 [cytosol] -> Interleukin receptor complexes with activated SHC1:GRB2:SOS1 [plasma membrane]
Where:
  GRB2-1:SOS1 = complex of SOS1, GRB2-1
  Interleukin receptor complexes with activated SHC1:GRB2:SOS1 = complex of Interleukin receptor complexes with activated SHC1, 4 GRB2-1:SOS1
Evidence (PubMed): 1465135, 8294403, 8119884
Follows, from another pathway: SHC1 bound to IL2 receptor is phosphorylated (in Interleukin-2 signaling); GRB2-1 binds SOS1 (in GRB2 events in EGFR signaling)
Leads on, in another pathway, to: RAS GEFs promote RAS nucleotide exchange (in RAF/MAP kinase cascade)

Members (25): Csf2, Csf2rb, Gab2, Grb2, Il2, Il2ra, Il2rb, Il2rg, Il3, Il5, Il5ra, Inpp5d, Inppl1, Jak1, Jak2, Jak3, Pik3ca, Pik3cb, Pik3cd, Pik3r1, Pik3r2, Pik3r3, Ptpn6, Shc1, Sos1